Dimethylallyl diphosphate biosynthesis in Flavobacterium microcysteis

Class: Isoprenoid biosynthesis. Proteins placed by automatic annotation (unreviewed entries).

Other members. Genes: FJA49_07420 (A0A501QA01)
